# Bifidobacterium animalis subsp. lactis DSM 15954

Carbohydrate-active enzymes of this genome, by CAZy family (locus or protein name [GenBank protein]).
Taxonomy ID: 302911
Lineage: cellular organisms; Bacteria; Bacillati; Actinomycetota; Actinomycetes; Bifidobacteriales; Bifidobacteriaceae; Bifidobacterium; Bifidobacterium animalis
Glycoside Hydrolases (GH) in 39 proteins; GlycosylTransferases (GT) in 34 proteins; Carbohydrate Esterases (CE) in 4 proteins; Carbohydrate-Binding Modules (CBM) in 10 proteins

GH1
  LJE51_000760 [UFQ03869.1]
GH2
  LJE51_002415 [UFQ04172.1]
  LJE51_001350 [UFQ04501.1]
GH3
  LJE51_000230 [UFQ03775.1]
  LJE51_007710 [UFQ03666.1]
  LJE51_005115 [UFQ03205.1]
GH5+CBM10
  LJE51_007245 [UFQ03585.1]
GH13
  LJE51_004625 (fragment) [UFQ03114.1]
  LJE51_000685 (GtfA) [UFQ03856.1]
  LJE51_004620 (fragment) [UFQ03113.1]
  LJE51_007275 [UFQ03591.1]
  LJE51_005645 [UFQ03297.1]
  LJE51_007780 [UFQ03679.1]
  LJE51_007915 [UFQ03700.1]
  LJE51_004755 [UFQ03139.1]
  LJE51_004615 (fragment) [UFQ04530.1]
GH25
  LJE51_007540 [UFQ03637.1]
  LJE51_007545 [UFQ03638.1]
GH30
  LJE51_007090 [UFQ03557.1]
  LJE51_000255 [UFQ03778.1]
GH32
  LJE51_006220 [UFQ03402.1]
GH36
  LJE51_007925 [UFQ03702.1]
  LJE51_007645 [UFQ03654.1]
  LJE51_007950 [UFQ03704.1]
GH42
  LJE51_002450 [UFQ04179.1]
  LJE51_000260 [UFQ03779.1]
GH43
  LJE51_002590 [UFQ04202.1]
GH43+CBM91
  LJE51_002630 [UFQ04210.1]
  LJE51_002615 [UFQ04207.1]
GH51
  LJE51_000320 [UFQ03789.1]
GH77
  LJE51_007785 (MalQ) [UFQ03680.1]
  LJE51_001885 (MalQ) [UFQ04071.1]
GH94
  LJE51_007105 (fragment) [UFQ03560.1]
GH127
  LJE51_007895 [UFQ03696.1]
GHnc
  LJE51_006850 [UFQ03513.1]
GT1
  LJE51_007005 (fragment) [UFQ03542.1]
  LJE51_007000 (fragment) [UFQ03541.1]
GT2
  LJE51_007585 [UFQ03644.1]
  LJE51_006895 [UFQ03522.1]
  LJE51_002485 [UFQ04182.1]
  LJE51_006910 [UFQ03525.1]
  LJE51_007515 [UFQ03632.1]
  LJE51_007010 [UFQ03543.1]
  LJE51_007535 [UFQ03636.1]
  LJE51_002495 [UFQ04184.1]
  LJE51_007520 [UFQ03633.1]
  LJE51_006955 [UFQ03533.1]
  LJE51_006905 [UFQ03524.1]
  LJE51_006775 [UFQ03500.1]
  LJE51_006870 [UFQ03517.1]
  LJE51_007015 [UFQ03544.1]
  LJE51_006930 [UFQ04558.1]
  LJE51_006920 [UFQ03527.1]
GT4
  LJE51_005490 [UFQ03270.1]
  LJE51_004120 [UFQ04522.1]
  LJE51_003075 [UFQ04295.1]
  LJE51_004440 (GlgA) [UFQ04527.1]
GT5
  LJE51_000900 [UFQ03894.1]
GT28
  LJE51_006005 (MurG) [UFQ03361.1]
GT35
  LJE51_000375 [UFQ03799.1]
GT39
  LJE51_007685 [UFQ03662.1]
GT51
  LJE51_001095 [UFQ03932.1]
  LJE51_006790 [UFQ03503.1]
GT111
  LJE51_006925 [UFQ03528.1]
GT119
  LJE51_006010 [UFQ03362.1]
  LJE51_000430 [UFQ03809.1]
GT127
  LJE51_006915 [UFQ03526.1]
GTnc
  LJE51_005000 [UFQ03184.1]
  LJE51_006935 [UFQ03529.1]
CE2
  LJE51_000755 [UFQ03868.1]
CE4
  LJE51_000860 [UFQ03886.1]
  LJE51_000630 [UFQ03845.1]
CE20
  LJE51_002620 [UFQ04208.1]
CBM23
  LJE51_000060 (fragment) [UFQ03745.1]
  LJE51_000065 [UFQ03746.1]
CBM48+GH13
  LJE51_004965 (GlgB) [UFQ03177.1]
  LJE51_007760 [UFQ03676.1]
  LJE51_001900 (GlgX) [UFQ04074.1]
  LJE51_004875 (GlgX) [UFQ04533.1]
CBM50
  LJE51_006070 [UFQ03374.1]